Enzyme: Ppef1
Organism: Mus musculus (translated from human by orthology)
Modification: dephosphorylation
Protein name: Serine/threonine-protein phosphatase with EF-hands 1

Substrates and sites (the sources may list a subunit or partner of the modifying enzyme):
1. Pdcd5: Ser119 [SIGNOR; PMID 28051100]